Heme O biosynthesis in Marinobacter excellens LAMA 842

Class: Porphyrin-containing compound metabolism. Proteins placed by automatic annotation (unreviewed entries).

Sub-pathway: heme O from protoheme
Step 1 of 1: heme o synthase (EC 2.5.1.141). Genes: cyoE (J122_1459, A0A137SEG4)
  heme b + (2E,6E)-farnesyl diphosphate + H2O = Fe(II)-heme o + diphosphate [RHEA:28070]
